BCAT2: predicted functional interactions
Reactome functional interaction network. Organism: Homo sapiens.

BCAT2 has a predicted functional interaction (classifier score) with AKR1B10 (0.88), AKR1C1 (0.88), BCAT1 (0.94).